AA31G00286 targets
Aethionema arabicum, PlantRegMap

Method: promoter scan with the factor's binding motif, no further support

Genes with the motif in their promoter (362):
AA1016G00003, AA102G00059, AA102G00178, AA102G00249, AA102G00280, AA1036G00001, AA1067G00001, AA10G00181, AA10G00236, AA10G00269, AA10G00473, AA114G00021, AA115G00009, AA118G00026, AA118G00040, AA123G00013, AA123G00051, AA123G00169, AA127G00010, AA128G00008, AA128G00009, AA12G00001, AA12G00081, AA12G00186, AA12G00207,
AA130G00004, AA133G00002, AA139G00013, AA13G00081, AA13G00113, AA140G00003, AA145G00012, AA14G00035, AA150G00008, AA156G00001, AA15G00092, AA15G00098, AA15G00279, AA162G00004, AA163G00004, AA16G00042, AA16G00043, AA17G00087, AA17G00112, AA17G00123, AA181G00005, AA18G00093, AA18G00112, AA18G00126, AA18G00135,
AA18G00136, AA18G00149, AA18G00178, AA18G00209, AA19G00005, AA19G00160, AA19G00184, AA19G00201, AA19G00223, AA19G00224, AA19G00305, AA19G00316, AA19G00422, AA19G00424, AA19G00484, AA1G00091, AA1G00113, AA1G00170, AA1G00179, AA20G00001, AA20G00044, AA214G00008, AA21G00028, AA21G00029, AA21G00102,
AA21G00287, AA21G00297, AA21G00333, AA21G00418, AA21G00548, AA22G00064, AA22G00065, AA23G00046, AA240G00009, AA251G00001, AA25G00050, AA25G00170, AA260G00002, AA26G00028, AA26G00092, AA26G00111, AA26G00146, AA26G00498, AA26G00602, AA26G00612, AA26G00640, AA26G00663, AA26G00736, AA26G00772, AA26G00781,
AA26G00803, AA26G00810, AA273G00002, AA274G00001, AA27G00214, AA27G00215, AA287G00002, AA28G00012, AA29G00082, AA29G00210, AA29G00248, AA29G00321, AA29G00327, AA2G00012, AA2G00160, AA2G00178, AA2G00179, AA2G00236, AA2G00237, AA2G00238, AA2G00239, AA30G00055, AA30G00169, AA30G00219, AA30G00235,
AA30G00259, AA30G00300, AA30G00319, AA30G00340, AA310G00003, AA31G00018, AA31G00023, AA31G00059, AA31G00146, AA31G00179, AA31G00197, AA31G00210, AA31G00289, AA31G00297, AA31G00392, AA31G00420, AA31G00421, AA31G00435, AA31G00447, AA31G00449, AA31G00638, AA31G00767, AA31G00778, AA325G00001, AA329G00002,
AA32G00296, AA32G00374, AA32G00406, AA32G00429, AA32G00465, AA32G00503, AA32G00533, AA32G00620, AA32G00630, AA32G00754, AA32G00834, AA32G00858, AA32G00869, AA32G01012, AA32G01016, AA32G01050, AA32G01055, AA32G01198, AA332G00003, AA33G00025, AA33G00065, AA33G00090, AA33G00117, AA33G00240, AA33G00344,
AA34G00008, AA35G00024, AA35G00033, AA37G00021, AA37G00130, AA38G00086, AA390G00003, AA392G00003, AA39G00075, AA39G00091, AA39G00115, AA39G00142, AA39G00148, AA39G00219, AA39G00337, AA39G00342, AA39G00398, AA39G00454, AA39G00456, AA39G00657, AA39G00674, AA39G00708, AA39G00731, AA39G00777, AA3G00008,
AA3G00017, AA3G00027, AA3G00106, AA3G00159, AA3G00202, AA3G00262, AA40G00004, AA40G00010, AA40G00266, AA40G00290, AA40G00394, AA40G00396, AA42G00007, AA42G00044, AA43G00101, AA44G00039, AA44G00068, AA44G00190, AA44G00250, AA44G00408, AA44G00513, AA44G00557, AA459G00001, AA46G00036, AA46G00076,
AA46G00113, AA46G00173, AA46G00175, AA48G00011, AA4G00106, AA4G00114, AA4G00124, AA4G00209, AA4G00217, AA4G00233, AA4G00303, AA4G00320, AA50G00010, AA51G00012, AA53G00048, AA53G00056, AA53G00196, AA53G00313, AA53G00314, AA53G00323, AA53G00334, AA53G00342, AA53G00401, AA53G00529, AA53G00552,
AA53G00623, AA53G00643, AA53G00707, AA53G00794, AA53G00878, AA53G00930, AA53G01042, AA53G01102, AA53G01213, AA53G01285, AA53G01291, AA544G00003, AA54G00001, AA54G00029, AA54G00091, AA54G00113, AA54G00127, AA54G00180, AA54G00211, AA54G00425, AA54G00426, AA56G00003, AA56G00005, AA56G00012, AA56G00025,
AA56G00028, AA56G00069, AA57G00255, AA57G00266, AA57G00291, AA57G00400, AA57G00441, AA57G00509, AA58G00009, AA58G00016, AA593G00002, AA5G00051, AA5G00117, AA5G00184, AA5G00211, AA5G00254, AA5G00286, AA60G00041, AA60G00161, AA60G00203, AA61G00096, AA61G00288, AA61G00346, AA61G00432, AA61G00456,
AA61G00473, AA61G00621, AA61G00690, AA621G00002, AA62G00008, AA62G00014, AA63G00031, AA65G00030, AA65G00088, AA65G00212, AA65G00214, AA65G00300, AA65G00313, AA65G00334, AA65G00336, AA69G00021, AA6G00008, AA6G00027, AA6G00028, AA6G00035, AA6G00174, AA6G00279, AA6G00280, AA6G00314, AA6G00323,
AA6G00340, AA74G00003, AA74G00008, AA74G00024, AA75G00012, AA76G00003, AA77G00032, AA79G00007, AA7G00117, AA7G00125, AA7G00149, AA81G00027, AA81G00051, AA827G00001, AA83G00011, AA87G00031, AA87G00041, AA87G00121, AA87G00170, AA87G00323, AA87G00388, AA87G00402, AA88G00001, AA8G00236, AA8G00243,
AA93G00027, AA93G00028, AA93G00089, AA93G00218, AA96G00007, AA96G00046, AA96G00124, AA97G00032, AA99G00004, AA9G00010, AA9G00126, AA9G00189
